Organism: Triticum dicoccoides
Source: MapMan bin assignment (PLAZA 5.0)

Genes assigned to this bin (2):
- LOC119308663 (WD repeat and HMG-box DNA-binding protein 1-like)
- LOC119301133 (WD repeat and HMG-box DNA-binding protein 1-like)

MapMan bin: Chromatin organisation > post-translational histone modification > PRC1 bifunctional histone ubiquitination and methylation reader complex > core components > LHP1-regulatory component ELP1
Identifier: 12.3.6.1.5
Parent bin: Chromatin organisation > post-translational histone modification > PRC1 bifunctional histone ubiquitination and methylation reader complex > core components
